# Arginine biosynthesis - Auritidibacter sp. NML130574
KEGG pathway aul00220
Organism: Auritidibacter sp. NML130574 (Prokaryotes > Bacteria > Actinomycetota > Auritidibacter)
Derived from the reference map by orthology, which does not show that the pathway is active here.
Only part of this genome's gene assignments is listed here.
Class: Metabolism > Amino acid metabolism

Ornithine biosynthesis, glutamate => ornithine (module M00028, complete in this genome):
1. L-Glutamate => N-Acetyl-L-glutamate. Acetyl-CoA + L-Glutamate <=> CoA + N-Acetyl-L-glutamate (R00259, EC 2.3.1.1). Catalysed by amino-acid N-acetyltransferase: DCC27_008600; glutamate N-acetyltransferase / amino-acid N-acetyltransferase: argJ (DCC27_004915).
2. N-Acetyl-L-glutamate => N-Acetyl-L-glutamate 5-phosphate. ATP + N-Acetyl-L-glutamate <=> ADP + N-Acetyl-L-glutamate 5-phosphate (R02649, EC 2.7.2.8). Catalysed by acetylglutamate kinase: argB (DCC27_004910).
3. N-Acetyl-L-glutamate 5-phosphate => N-Acetyl-L-glutamate 5-semialdehyde. N-Acetyl-L-glutamate 5-semialdehyde + Orthophosphate + NADP+ <=> N-Acetyl-L-glutamate 5-phosphate + NADPH + H+ (R03443, EC 1.2.1.38). Catalysed by N-acetyl-gamma-glutamyl-phosphate reductase: DCC27_004920.
4. N-Acetyl-L-glutamate 5-semialdehyde => N-Acetylornithine. N-Acetylornithine + 2-Oxoglutarate <=> N-Acetyl-L-glutamate 5-semialdehyde + L-Glutamate (R02283, EC 2.6.1.11). Catalysed by acetylornithine/N-succinyldiaminopimelate aminotransferase: DCC27_004905.
5. N-Acetylornithine <=> L-Ornithine. N-Acetylornithine + L-Glutamate <=> L-Ornithine + N-Acetyl-L-glutamate (R02282, EC 2.3.1.35). Catalysed by glutamate N-acetyltransferase / amino-acid N-acetyltransferase: argJ.

Arginine biosynthesis, ornithine => arginine (module M00844, complete in this genome):
1. Carbamoyl phosphate + L-Ornithine => L-Citrulline. Carbamoyl phosphate + L-Ornithine <=> Orthophosphate + L-Citrulline (R01398, EC 2.1.3.3). Catalysed by ornithine carbamoyltransferase: argF (DCC27_004900).
2. L-Citrulline + L-Aspartate => N-(L-Arginino)succinate. ATP + L-Citrulline + L-Aspartate <=> AMP + Diphosphate + N-(L-Arginino)succinate (R01954, EC 6.3.4.5). Catalysed by argininosuccinate synthase: DCC27_011040.
3. N-(L-Arginino)succinate => L-Arginine + Fumarate. N-(L-Arginino)succinate <=> Fumarate + L-Arginine (R01086, EC 4.3.2.1). Catalysed by argininosuccinate lyase: argH (DCC27_004885), DCC27_006100.

Ornithine-ammonia cycle (module M00978, partly present):
1. Ammonia => L-Glutamine. ATP + L-Glutamate + Ammonia <=> ADP + Orthophosphate + L-Glutamine (R00253, EC 6.3.1.2). Catalysed by glutamine synthetase: glnA (DCC27_004530), glnA (DCC27_004545).
2. L-Glutamine => Carbamoyl phosphate. 2 ATP + L-Glutamine + HCO3- + H2O <=> 2 ADP + Orthophosphate + L-Glutamate + Carbamoyl phosphate (R00575, EC 6.3.5.5). Catalysed by carbamoyl-phosphate synthase large subunit: DCC27_004095; carbamoyl-phosphate synthase small subunit: DCC27_004100.
3. Carbamoyl phosphate => L-Citrulline. Reaction R01398 (argF), as in step 1 of module M00844.
4. L-Citrulline => N-(L-Arginino)succinate. Reaction R01954 (DCC27_011040), as in step 2 of module M00844.
5. N-(L-Arginino)succinate => L-Arginine. Reaction R01086 (argH, DCC27_006100), as in step 3 of module M00844.
6. L-Arginine => CO2 + Ammonia. Reaction R13308.

Further reactions:
- L-Glutamate <=> Ammonia. L-Glutamate + NAD+ + H2O <=> 2-Oxoglutarate + Ammonia + NADH + H+ (R00243, EC 1.4.1.2). Catalysed by glutamate dehydrogenase: DCC27_001360.
- L-Glutamate <=> Ammonia. L-Glutamate + NADP+ + H2O <=> 2-Oxoglutarate + Ammonia + NADPH + H+ (R00248, EC 1.4.1.4). Catalysed by glutamate dehydrogenase (NADP+): DCC27_006965.
- L-Glutamine => Ammonia. L-Glutamine + H2O <=> L-Glutamate + Ammonia (R00256, EC 3.5.1.2, 6.3.5.5). Catalysed by glutaminase: glsA (DCC27_006930); carbamoyl-phosphate synthase large subunit: DCC27_004095; carbamoyl-phosphate synthase small subunit: DCC27_004100; phosphoribosylformylglycinamidine synthase subunit PurQ / glutaminase: purQ (DCC27_008375).
- 2-Oxoglutarate => L-Glutamate. L-Alanine + 2-Oxoglutarate <=> Pyruvate + L-Glutamate (R00258, EC 2.6.1.2). Catalysed by alanine-synthesizing transaminase: DCC27_000750.
- 2-Oxoglutarate => L-Glutamate. L-Aspartate + 2-Oxoglutarate <=> Oxaloacetate + L-Glutamate (R00355, EC 2.6.1.1). Catalysed by aspartate aminotransferase: DCC27_000230.

Modules complete in this genome:
- Ornithine biosynthesis, glutamate => ornithine (M00028)
- Arginine biosynthesis, ornithine => arginine (M00844)
